Lipoprotein biosynthesis (signal peptide cleavage) in Loigolactobacillus rennini DSM 20253

Class: Protein modification. Proteins placed by automatic annotation (unreviewed entries).

Other members. Genes: lspA (FC24_GL001039, A0A0R2DEY2)
